alpha-Linolenic acid metabolism - Emticicia sp. 21SJ11W-3
KEGG pathway emz00592
Organism: Emticicia sp. 21SJ11W-3 (Prokaryotes > Bacteria > Bacteroidota > Emticicia)
Genes are placed on KEGG's reference pathway by orthology. The organism may not use every step.
Class: Metabolism > Lipid metabolism

[Reactions]
  OPC8-CoA => trans-2-Enoyl-OPC8-CoA. OPC8-CoA + FAD <=> trans-2-Enoyl-OPC8-CoA + FADH2 (R07888, EC 1.3.3.6). Catalysed by acyl-CoA oxidase: MB380_12645.
  3-Oxo-OPC8-CoA => OPC6-CoA. OPC6-CoA + Acetyl-CoA <=> CoA + 3-Oxo-OPC8-CoA (R07891, EC 2.3.1.16). Catalysed by acetyl-CoA acyltransferase: MB380_17965.
  OPC6-CoA => trans-2-Enoyl-OPC6-CoA. OPC6-CoA + FAD <=> trans-2-Enoyl-OPC6-CoA + FADH2 (R07892, EC 1.3.3.6). Catalysed by acyl-CoA oxidase: MB380_12645.
  3-Oxo-OPC6-CoA => OPC4-CoA. OPC4-CoA + Acetyl-CoA <=> CoA + 3-Oxo-OPC6-CoA (R07895, EC 2.3.1.16). Catalysed by acetyl-CoA acyltransferase: MB380_17965.
  OPC4-CoA => trans-2-Enoyl-OPC4-CoA. OPC4-CoA + FAD <=> trans-2-Enoyl-OPC4-CoA + FADH2 (R07896, EC 1.3.3.6). Catalysed by acyl-CoA oxidase: MB380_12645.
  3-Oxo-OPC4-CoA => (+)-7-Isojasmonic acid CoA. (+)-7-Isojasmonic acid CoA + Acetyl-CoA <=> CoA + 3-Oxo-OPC4-CoA (R07899, EC 2.3.1.16). Catalysed by acetyl-CoA acyltransferase: MB380_17965.
